Malonyl-CoA biosynthesis in Mesorhizobium metallidurans STM 2683

Class: Lipid metabolism. Proteins placed by automatic annotation (unreviewed entries).

Sub-pathway: malonyl-CoA from acetyl-CoA
Step 1 of 1: biotin carboxylase (EC 6.3.4.14). Genes: accC (MESS2_350040, M5ERF6)
  N(6)-biotinyl-L-lysyl-[protein] + hydrogencarbonate + ATP = N(6)-carboxybiotinyl-L-lysyl-[protein] + ADP + phosphate + H(+) [RHEA:13501]
Step 1 of 1: acetyl-CoA carboxytransferase (EC 2.1.3.15). Genes: accD (MESS2_1130033, M5EI45), accA (MESS2_1480097, M5EZS5)
  N(6)-carboxybiotinyl-L-lysyl-[protein] + acetyl-CoA = N(6)-biotinyl-L-lysyl-[protein] + malonyl-CoA [RHEA:54728]
